A KEGG organism pathway
Organism: Parasphingopyxis sp. CP4 (Prokaryotes > Bacteria > Alphaproteobacteria > Parasphingopyxis)
The steps and any description are KEGG's general ones. This genome's genes are matched to them by orthology.

Reaction sequence 1
1. UDP => dUDP. dUDP + Thioredoxin disulfide + H2O <=> Thioredoxin + UDP (R02018, EC 1.17.4.1). Catalysed by ribonucleoside-diphosphate reductase alpha chain: HFP51_12155; ribonucleoside-diphosphate reductase beta chain: HFP51_12140.
2. dUDP <=> dUTP. ATP + dUDP <=> ADP + dUTP (R02331, EC 2.7.4.6). Catalysed by nucleoside-diphosphate kinase: ndk (HFP51_04160).
3. dUTP => dUMP. dUTP + H2O <=> dUMP + Diphosphate (R02100, EC 3.6.1.23). Catalysed by dUTP diphosphatase: dut (HFP51_05845).
4. dUMP => dTMP. dUMP + 5,10-Methylenetetrahydrofolate <=> Dihydrofolate + dTMP (R02101, EC 2.1.1.45). Catalysed by thymidylate synthase: HFP51_00835.
5. dTMP => dTDP. ATP + dTMP <=> ADP + dTDP (R02094, EC 2.7.4.9). Catalysed by dTMP kinase: HFP51_04410.
6. dTDP <=> dTTP. ATP + dTDP <=> ADP + dTTP (R02093, EC 2.7.4.6). Catalysed by nucleoside-diphosphate kinase: ndk.

Reaction sequence 2
1. UMP <=> UDP. ATP + UMP <=> ADP + UDP (R00158, EC 2.7.4.22). Catalysed by uridylate kinase: HFP51_04320.
2. UDP <=> UTP. ATP + UDP <=> ADP + UTP (R00156, EC 2.7.4.6). Catalysed by nucleoside-diphosphate kinase: ndk.
3. UTP => CTP. ATP + UTP + Ammonia <=> ADP + Orthophosphate + CTP (R00571, EC 6.3.4.2). Catalysed by CTP synthase: HFP51_05380. Alternatively: ATP + UTP + L-Glutamine + H2O <=> ADP + Orthophosphate + CTP + L-Glutamate (R00573, EC 6.3.4.2). Catalysed by CTP synthase: HFP51_05380.
4. CTP <=> CDP. ATP + CDP <=> ADP + CTP (R00570, EC 2.7.4.6). Catalysed by nucleoside-diphosphate kinase: ndk.

Reaction sequence 3
1. ADP => dADP. dADP + Thioredoxin disulfide + H2O <=> Thioredoxin + ADP (R02017, EC 1.17.4.1). Catalysed by ribonucleoside-diphosphate reductase alpha chain: HFP51_12155; ribonucleoside-diphosphate reductase beta chain: HFP51_12140.
2. dADP => dATP. ATP + dADP <=> ADP + dATP (R01137, EC 2.7.4.6). Catalysed by nucleoside-diphosphate kinase: ndk.
3. New starting compound: GDP => dGDP. dGDP + Thioredoxin disulfide + H2O <=> GDP + Thioredoxin (R02019, EC 1.17.4.1). Catalysed by ribonucleoside-diphosphate reductase alpha chain: HFP51_12155; ribonucleoside-diphosphate reductase beta chain: HFP51_12140.
4. dGDP => dGTP. ATP + dGDP <=> ADP + dGTP (R01857, EC 2.7.4.6). Catalysed by nucleoside-diphosphate kinase: ndk.
5. New starting compound: CDP => dCDP. dCDP + Thioredoxin disulfide + H2O <=> Thioredoxin + CDP (R02024, EC 1.17.4.1). Catalysed by ribonucleoside-diphosphate reductase alpha chain: HFP51_12155; ribonucleoside-diphosphate reductase beta chain: HFP51_12140.
6. dCDP <=> dCTP. ATP + dCDP <=> ADP + dCTP (R02326, EC 2.7.4.6). Catalysed by nucleoside-diphosphate kinase: ndk.
7. New starting compound: UDP => dUDP. Reaction R02018 (HFP51_12155, HFP51_12140), as in step 1 of reaction sequence 1.
8. dUDP <=> dUTP. Reaction R02331 (ndk), as in step 2 of reaction sequence 1.

Reaction sequence 4
1. L-Glutamine => Carbamoyl phosphate. 2 ATP + L-Glutamine + HCO3- + H2O <=> 2 ADP + Orthophosphate + L-Glutamate + Carbamoyl phosphate (R00575, EC 6.3.5.5). Catalysed by carbamoyl-phosphate synthase large subunit: carB (HFP51_04730); carbamoyl-phosphate synthase small subunit: carA (HFP51_04740).
2. Carbamoyl phosphate => N-Carbamoyl-L-aspartate. Carbamoyl phosphate + L-Aspartate <=> Orthophosphate + N-Carbamoyl-L-aspartate (R01397, EC 2.1.3.2). Catalysed by aspartate carbamoyltransferase catalytic subunit: HFP51_03100.
3. N-Carbamoyl-L-aspartate <=> (S)-Dihydroorotate. (S)-Dihydroorotate + H2O <=> N-Carbamoyl-L-aspartate (R01993, EC 3.5.2.3). Catalysed by dihydroorotase: HFP51_03095, pyrC (HFP51_12775).
4. (S)-Dihydroorotate <=> Orotate. (S)-Dihydroorotate + Quinone <=> Orotate + Hydroquinone (R01868, EC 1.3.5.2). Catalysed by dihydroorotate dehydrogenase: HFP51_10795.
5. Orotate + 5-Phospho-alpha-D-ribose 1-diphosphate <=> Orotidine 5'-phosphate. Orotidine 5'-phosphate + Diphosphate <=> Orotate + 5-Phospho-alpha-D-ribose 1-diphosphate (R01870, EC 2.4.2.10). Catalysed by orotate phosphoribosyltransferase: HFP51_09075.
6. Orotidine 5'-phosphate => UMP. Orotidine 5'-phosphate <=> UMP + CO2 (R00965, EC 4.1.1.23). Catalysed by orotidine-5'-phosphate decarboxylase: pyrF (HFP51_03800).

Further reactions
3-Oxopropanoate => 3-Hydroxypropanoate. 3-Hydroxypropanoate + NADP+ <=> 3-Oxopropanoate + NADPH + H+ (R09289, EC 1.1.1.-). Catalysed by 3-hydroxypropanoate dehydrogenase: HFP51_08595.
UMP => Uridine. UMP + H2O <=> Uridine + Orthophosphate (R00963, EC 3.1.3.5). Catalysed by 5'/3'-nucleotidase: surE (HFP51_02800).
dUMP => dUDP. ATP + dUMP <=> ADP + dUDP (R02098, EC 2.7.4.9). Catalysed by dTMP kinase: HFP51_04410.
dUMP => Deoxyuridine. dUMP + H2O <=> Deoxyuridine + Orthophosphate (R02102, EC 3.1.3.5). Catalysed by 5'/3'-nucleotidase: surE.
Deoxyuridine => dUMP. ATP + Deoxyuridine <=> ADP + dUMP (R02099, EC 2.7.1.21). Catalysed by thymidine kinase: HFP51_08735.
dTMP => Thymidine. dTMP + H2O <=> Thymidine + Orthophosphate (R01569, EC 3.1.3.5). Catalysed by 5'/3'-nucleotidase: surE.
Thymidine => dTMP. ATP + Thymidine <=> ADP + dTMP (R01567, EC 2.7.1.21). Catalysed by thymidine kinase: HFP51_08735.
dTTP => dTMP. dTTP + H2O <=> dTMP + Diphosphate (R11323, EC 3.6.1.9, 3.6.1.-). Catalysed by nucleoside triphosphate diphosphatase: mazG (HFP51_04450); nucleoside triphosphate pyrophosphatase: maf (HFP51_09550), HFP51_11230.
UTP => UMP. UTP + H2O <=> UMP + Diphosphate (R00662, EC 3.6.1.9, 3.6.1.-). Catalysed by nucleoside triphosphate diphosphatase: mazG; nucleoside triphosphate pyrophosphatase: maf, HFP51_11230.
CTP => CMP. CTP + H2O <=> CMP + Diphosphate (R00515, EC 3.6.1.9, 3.6.1.-). Catalysed by nucleoside triphosphate diphosphatase: mazG; nucleoside triphosphate pyrophosphatase: maf, HFP51_11230.
CMP => Cytidine. CMP + H2O <=> Cytidine + Orthophosphate (R00511, EC 3.1.3.5). Catalysed by 5'/3'-nucleotidase: surE.
CMP <=> CDP. ATP + CMP <=> ADP + CDP (R00512, EC 2.7.4.25). Catalysed by CMP/dCMP kinase: HFP51_06875.
dCMP => Deoxycytidine. dCMP + H2O <=> Deoxycytidine + Orthophosphate (R01664, EC 3.1.3.5). Catalysed by 5'/3'-nucleotidase: surE.
dCMP <=> dCDP. ATP + dCMP <=> ADP + dCDP (R01665, EC 2.7.4.25). Catalysed by CMP/dCMP kinase: HFP51_06875.
2'-Deoxy-5-hydroxymethylcytidine-5'-diphosphate => 2'-Deoxy-5-hydroxymethylcytidine-5'-triphosphate. 2'-Deoxy-5-hydroxymethylcytidine-5'-diphosphate + ATP <=> 2'-Deoxy-5-hydroxymethylcytidine-5'-triphosphate + ADP (R00139, EC 2.7.4.6). Catalysed by nucleoside-diphosphate kinase: ndk.
Deoxycytidine => Deoxyuridine. Deoxycytidine + H2O <=> Deoxyuridine + Ammonia (R02485, EC 3.5.4.5). Catalysed by cytidine deaminase: HFP51_13180.
dCTP => dUTP. dCTP + H2O <=> dUTP + Ammonia (R02325, EC 3.5.4.13). Catalysed by dCTP deaminase: HFP51_06365.
Cytidine => Uridine. Cytidine + H2O <=> Uridine + Ammonia (R01878, EC 3.5.4.5). Catalysed by cytidine deaminase: HFP51_13180.
3'-UMP => Uridine. 3'-UMP + H2O <=> Uridine + Orthophosphate (R01877, EC 3.1.3.6). Catalysed by 5'/3'-nucleotidase: surE.
3'-CMP => Cytidine. 3'-CMP + H2O <=> Cytidine + Orthophosphate (R02370, EC 3.1.3.6). Catalysed by 5'/3'-nucleotidase: surE.

Compounds on the reference map, across all species
UDP; DNA; RNA; CMP; CTP; L-Glutamine; UTP; Urea; beta-Alanine; UMP; Uracil; CDP; 5-Phospho-alpha-D-ribose 1-diphosphate; Carbamoyl phosphate; Thymine; Thymidine; 3-Oxopropanoate; dCMP; Orotate; Uridine; (S)-Dihydroorotate; dTDP; dTMP; dUMP; Cytosine; Malonate; 5,6-Dihydrouracil; N-Carbamoyl-L-aspartate; dCTP; dTTP; dUTP; Cytidine; Deoxyuridine; 2-Deoxy-D-ribose 1-phosphate; dCDP; Barbiturate; Deoxycytidine; 3',5'-Cyclic CMP; 3-Hydroxypropanoate; Orotidine 5'-phosphate; Pseudouridine 5'-phosphate; (R)-3-Amino-2-methylpropanoate; dUDP; 3'-UMP; Carbamate; Pseudouridine; Methylmalonate; 2',3'-Cyclic CMP; 2',3'-Cyclic UMP; 5-Methylcytosine; 3-Ureidopropionate; 5-Hydroxymethyldeoxycytidylate; 5-Methylbarbiturate; 3'-CMP; P1,P4-Bis(5'-uridyl) tetraphosphate; 2'-Deoxy-5-hydroxymethylcytidine-5'-diphosphate; 2'-Deoxy-5-hydroxymethylcytidine-5'-triphosphate; 3-Oxo-3-ureidopropanoate; (Z)-3-Ureidoacrylate peracid; (Z)-3-Peroxyaminoacrylate; Aminoacrylate; Ureidoacrylate; 3-Oxo-3-ureidoisobutyrate; (R)-5,6-Dihydrothymine; (R)-3-Ureidoisobutyrate; 3',5'-Cyclic UMP

Name of this pathway: Pyrimidine metabolism - Parasphingopyxis sp. CP4
KEGG pathway parp00240
Class: Metabolism > Nucleotide metabolism

Modules complete in this genome
Pyrimidine ribonucleotide biosynthesis, UMP => UDP/UTP,CDP/CTP (M00052)
Deoxyribonucleotide biosynthesis, ADP/GDP/CDP/UDP => dATP/dGTP/dCTP/dUTP (M00053)
Pyrimidine deoxyribonucleotide biosynthesis, UDP => dTTP (M00938)

Related pathways
Pentose phosphate pathway; Arginine biosynthesis; Alanine, aspartate and glutamate metabolism; Valine, leucine and isoleucine degradation; beta-Alanine metabolism
